Organism: Actibacterium mucosum KCTC 23349. Proteins placed by automatic annotation (unreviewed entries).

Sub-pathway: dinitrogen from nitrate
Step 2 of 4: nitrite reductase (NO-forming) (EC 1.7.2.1). Genes: ACMU_04430 (A0A037ZEI0)
  nitric oxide + Fe(III)-[cytochrome c] + H2O = Fe(II)-[cytochrome c] + nitrite + 2 H(+) [RHEA:15233]

Pathway: nitrate reduction (denitrification) (nitrogen metabolism) in Actibacterium mucosum KCTC 23349.
